Organism: Streptomyces albireticuli. Proteins placed by automatic annotation (unreviewed entries).

Sub-pathway: (S)-tetrahydrodipicolinate from L-aspartate
Step 1 of 4: aspartate kinase (EC 2.7.2.4). Genes: CK936_07415 (A0A1Z2L3D9)
  L-aspartate + ATP = 4-phospho-L-aspartate + ADP [RHEA:23776]
Step 2 of 4: aspartate-semialdehyde dehydrogenase (EC 1.2.1.11). Genes: asd (CK936_26015, A0A2A2D0U0), asd (CK936_07420, A0A2A2DAK6)
  L-aspartate 4-semialdehyde + phosphate + NADP(+) = 4-phospho-L-aspartate + NADPH + H(+) [RHEA:24284]
Step 3 of 4: 4-hydroxy-tetrahydrodipicolinate synthase (EC 4.3.3.7). Genes: dapA (CK936_27150, A0A2A2D302), dapA (CK936_01135, A0A2A2DHC1)
  L-aspartate 4-semialdehyde + pyruvate = (2S,4S)-4-hydroxy-2,3,4,5-tetrahydrodipicolinate + H2O + H(+) [RHEA:34171]
Step 4 of 4: 4-hydroxy-tetrahydrodipicolinate reductase (EC 1.17.1.8). Genes: dapB (CK936_01110, A0A2A2DGP5)
  (S)-2,3,4,5-tetrahydrodipicolinate + NAD(+) + H2O = (2S,4S)-4-hydroxy-2,3,4,5-tetrahydrodipicolinate + NADH + H(+) [RHEA:35323]
  (S)-2,3,4,5-tetrahydrodipicolinate + NADP(+) + H2O = (2S,4S)-4-hydroxy-2,3,4,5-tetrahydrodipicolinate + NADPH + H(+) [RHEA:35331]

Sub-pathway: LL-2,6-diaminopimelate from (S)-tetrahydrodipicolinate (succinylase route)
Step 1 of 3: 2,3,4,5-tetrahydropyridine-2,6-dicarboxylate N-succinyltransferase (EC 2.3.1.117). Genes: dapD (CK936_27155, A0A2A2D050)
  (S)-2,3,4,5-tetrahydrodipicolinate + succinyl-CoA + H2O = (S)-2-succinylamino-6-oxoheptanedioate + CoA [RHEA:17325]

Sub-pathway: DL-2,6-diaminopimelate from LL-2,6-diaminopimelate
Step 1 of 1: diaminopimelate epimerase (EC 5.1.1.7). Genes: dapF (CK936_03480, A0A2A2DFI5)
  (2S,6S)-2,6-diaminopimelate = meso-2,6-diaminopimelate [RHEA:15393]

Sub-pathway: L-lysine from DL-2,6-diaminopimelate
Step 1 of 1: diaminopimelate decarboxylase (EC 4.1.1.20). Genes: lysA (CK936_21850, A0A2A2D2X4), lysA (CK936_24930, A0A2A2D4F2)
  meso-2,6-diaminopimelate + H(+) = L-lysine + CO2 [RHEA:15101]

Pathway: L-lysine biosynthesis via DAP pathway (amino-acid biosynthesis) in Streptomyces albireticuli.
